L-asparagine biosynthesis in Chelonoidis abingdonii

Class: Amino-acid biosynthesis. Proteins placed by automatic annotation (unreviewed entries).

Sub-pathway: L-asparagine from L-aspartate (L-Gln route)
Step 1 of 1: asparagine synthase (glutamine-hydrolyzing) (EC 6.3.5.4). Genes: ASNS (A0A8C0GV68)
  L-aspartate + L-glutamine + ATP + H2O = L-asparagine + L-glutamate + AMP + diphosphate + H(+) [RHEA:12228]
